# Alanine, aspartate and glutamate metabolism - Spongiibacter taiwanensis
KEGG pathway staw00250
Organism: Spongiibacter taiwanensis (Prokaryotes > Bacteria > other Gammaproteobacteria > Spongiibacter)
The steps and any description are KEGG's general ones. This genome's genes are matched to them by orthology.
Class: Metabolism > Amino acid metabolism

## Reactions
- Succinate semialdehyde => Succinate. Succinate semialdehyde + NAD+ + H2O <=> Succinate + NADH + H+ (R00713, EC 1.2.1.16). Catalysed by succinate-semialdehyde dehydrogenase / glutarate-semialdehyde dehydrogenase: NCG89_06945, NCG89_12720.
- Succinate semialdehyde => Succinate. Succinate semialdehyde + NADP+ + H2O <=> Succinate + NADPH + H+ (R00714, EC 1.2.1.16, 1.2.1.79). Catalysed by succinate-semialdehyde dehydrogenase / glutarate-semialdehyde dehydrogenase: NCG89_06945, NCG89_12720.
- L-Glutamate <=> Ammonia + 2-Oxoglutarate. L-Glutamate + NAD+ + H2O <=> 2-Oxoglutarate + Ammonia + NADH + H+ (R00243, EC 1.4.1.2). Catalysed by glutamate dehydrogenase: NCG89_12465.
- L-Glutamate <=> Ammonia + 2-Oxoglutarate. L-Glutamate + NADP+ + H2O <=> 2-Oxoglutarate + Ammonia + NADPH + H+ (R00248, EC 1.4.1.13). Catalysed by glutamate synthase (NADPH) large chain: gltB (NCG89_13165); glutamate synthase (NADPH) small chain: NCG89_13170.
- L-Glutamine + 2-Oxoglutarate => L-Glutamate. 2 L-Glutamate + NADP+ <=> L-Glutamine + 2-Oxoglutarate + NADPH + H+ (R00114, EC 1.4.1.13). Catalysed by glutamate synthase (NADPH) large chain: gltB; glutamate synthase (NADPH) small chain: NCG89_13170.
- L-Glutamate => L-Glutamine. ATP + L-Glutamate + Ammonia <=> ADP + Orthophosphate + L-Glutamine (R00253, EC 6.3.1.2). Catalysed by glutamine synthetase: glnA (NCG89_08055), NCG89_09330.
- L-Glutamine => Ammonia + L-Glutamate. L-Glutamine + H2O <=> L-Glutamate + Ammonia (R00256, EC 6.3.5.5). Catalysed by carbamoyl-phosphate synthase large subunit: carB (NCG89_12795); carbamoyl-phosphate synthase small subunit: carA (NCG89_12790).
- L-Glutamine => Carbamoyl phosphate. 2 ATP + L-Glutamine + HCO3- + H2O <=> 2 ADP + Orthophosphate + L-Glutamate + Carbamoyl phosphate (R00575, EC 6.3.5.5). Catalysed by carbamoyl-phosphate synthase large subunit: carB; carbamoyl-phosphate synthase small subunit: carA.
- 2-Oxoglutaramate => 2-Oxoglutarate. 2-Oxoglutaramate + H2O <=> 2-Oxoglutarate + Ammonia (R00269, EC 3.5.1.3). Catalysed by omega-amidase: NCG89_16335.
- L-Glutamine => D-Glucosamine 6-phosphate. L-Glutamine + D-Fructose 6-phosphate <=> L-Glutamate + D-Glucosamine 6-phosphate (R00768, EC 2.6.1.16). Catalysed by glutamine---fructose-6-phosphate transaminase (isomerizing): glmS (NCG89_09865), glmS (NCG89_12085).
- L-Glutamine => 5-Phosphoribosylamine. 5-Phosphoribosylamine + Diphosphate + L-Glutamate <=> L-Glutamine + 5-Phospho-alpha-D-ribose 1-diphosphate + H2O (R01072, EC 2.4.2.14). Catalysed by amidophosphoribosyltransferase: purF (NCG89_00060).
- L-Alanine <=> Pyruvate. L-Alanine + 2-Oxoglutarate <=> Pyruvate + L-Glutamate (R00258, EC 2.6.1.2). Catalysed by alanine-synthesizing transaminase: NCG89_00570.
- Pyruvate => L-Alanine. L-Alanine + NAD+ + H2O <=> Pyruvate + Ammonia + NADH + H+ (R00396, EC 1.4.1.1). Catalysed by alanine dehydrogenase: ald (NCG89_06585).
- L-Alanine => Pyruvate. L-Alanine + Glyoxylate <=> Pyruvate + Glycine (R00369, EC 2.6.1.44). Catalysed by alanine-glyoxylate transaminase / serine-glyoxylate transaminase / serine-pyruvate transaminase: NCG89_16350.
- 2-Oxosuccinamate => Oxaloacetate. 2-Oxosuccinamate + H2O <=> Oxaloacetate + Ammonia (R00348, EC 3.5.1.3). Catalysed by omega-amidase: NCG89_16335.
- L-Aspartate => Oxaloacetate. L-Aspartate + H2O + Oxygen <=> Oxaloacetate + Ammonia + Hydrogen peroxide (R00357, EC 1.4.3.16). Catalysed by L-aspartate oxidase: nadB (NCG89_02535).
- L-Aspartate => N6-(1,2-Dicarboxyethyl)-AMP. GTP + IMP + L-Aspartate <=> GDP + Orthophosphate + N6-(1,2-Dicarboxyethyl)-AMP (R01135, EC 6.3.4.4). Catalysed by adenylosuccinate synthase: NCG89_06950.
- N6-(1,2-Dicarboxyethyl)-AMP => Fumarate. N6-(1,2-Dicarboxyethyl)-AMP <=> Fumarate + AMP (R01083, EC 4.3.2.2). Catalysed by adenylosuccinate lyase: purB (NCG89_01400).
- L-Aspartate => N-Carbamoyl-L-aspartate. Carbamoyl phosphate + L-Aspartate <=> Orthophosphate + N-Carbamoyl-L-aspartate (R01397, EC 2.1.3.2). Catalysed by aspartate carbamoyltransferase catalytic subunit: NCG89_05360.
- L-Aspartate => N-(L-Arginino)succinate. ATP + L-Citrulline + L-Aspartate <=> AMP + Diphosphate + N-(L-Arginino)succinate (R01954, EC 6.3.4.5). Catalysed by argininosuccinate synthase: NCG89_12690.
- N-(L-Arginino)succinate => Fumarate. N-(L-Arginino)succinate <=> Fumarate + L-Arginine (R01086, EC 4.3.2.1). Catalysed by argininosuccinate lyase: argH (NCG89_08685).

## Compounds on the reference map, across all species
Ammonia; Pyruvate; L-Glutamate; 2-Oxoglutarate; Oxaloacetate; L-Alanine; Succinate; L-Aspartate; L-Glutamine; Fumarate; L-Asparagine; Citrate; Carbamoyl phosphate; Succinate semialdehyde; 4-Aminobutanoate; D-Glucosamine 6-phosphate; D-Aspartate; N-Carbamoyl-L-aspartate; 2-Oxoglutaramate; N-Acetyl-L-aspartate; 2-Oxosuccinamate; 5-Phosphoribosylamine; N-(L-Arginino)succinate; N6-(1,2-Dicarboxyethyl)-AMP; (S)-1-Pyrroline-5-carboxylate; N-Acetylaspartylglutamate; beta-Citryl-L-glutamate; N-Acetylaspartylglutamylglutamate

## Related pathways
- Glycolysis / Gluconeogenesis; Citrate cycle (TCA cycle); Arginine biosynthesis; Purine metabolism; Pyrimidine metabolism; Glycine, serine and threonine metabolism; Monobactam biosynthesis; Lysine biosynthesis; Arginine and proline metabolism; Histidine metabolism; beta-Alanine metabolism; Cyanoamino acid metabolism; D-Amino acid metabolism; Glutathione metabolism; Amino sugar and nucleotide sugar metabolism; Pyruvate metabolism; Glyoxylate and dicarboxylate metabolism; Butanoate metabolism; C5-Branched dibasic acid metabolism; Nicotinate and nicotinamide metabolism; Pantothenate and CoA biosynthesis; Porphyrin metabolism; Nitrogen metabolism
